EMBL GEMs Nitrolancea hollandica Lb: Transport, Outer Membrane Porin
Organism: Nitrolancea hollandica Lb
17 reactions and 1 gene.
The model file names no subsystems; reactions are grouped by the subsystem or pathway that their identifiers have in BiGG, VMH, KEGG or MetaCyc, so a group may be only a fragment of its pathway.

1. (R)-Propane-1,2-diol transport via diffusion (extracellular to periplasm) (12PPDRtex)
   (R)-Propane-1,2-diol [extracellular space] ⇌ (R)-Propane-1,2-diol [periplasm]

2. LalaDgluMdap (tripeptide) transport via diffusion (extracellular to periplasm) (3PEPTtex)
   L-alanine-D-glutamate-meso-2,6-diaminoheptanedioate [extracellular space] ⇌ L-alanine-D-glutamate-meso-2,6-diaminoheptanedioate [periplasm]

3. LalaDgluMdapDala (pentapeptide) transport via diffusion (extracellular to periplasm) (4PEPTtex)
   L-alanine-D-glutamate-meso-2,6-diaminoheptanedioate-D-alanine [extracellular space] ⇌ L-alanine-D-glutamate-meso-2,6-diaminoheptanedioate-D-alanine [periplasm]

4. GlcNAc-anhMurNAc transport via diffusion (extracellular to periplasm) (ANHGMtex)
   N-Acetyl-D-glucosamine(anhydrous)N-Acetylmuramic acid [extracellular space] ⇌ N-Acetyl-D-glucosamine(anhydrous)N-Acetylmuramic acid [periplasm]

5. Arsenite transport via diffusion (extracellular to periplasm) (ASO3tex)
   Arsenite [extracellular space] ⇌ Arsenite [periplasm]

6. Butyrate transport via diffusion (extracellular to periplasm) (BUTtex)
   Butyrate (n-C4:0) [extracellular space] ⇌ Butyrate (n-C4:0) [periplasm]

7. Chloride (Cl-1) transport via diffusion (extracellular to periplasm) (CLtex)
   Chloride [extracellular space] ⇌ Chloride [periplasm]

8. Cobalt (Co+2) transport via diffusion (extracellular to periplasm) (COBALT2tex)
   Co2+ [extracellular space] ⇌ Co2+ [periplasm]

9. Copper (Cu+2) transport via diffusion (extracellular to periplasm) (CU2tex)
   Cu2+ [extracellular space] ⇌ Cu2+ [periplasm]

10. D-Alanine transport via diffusion (extracellular to periplasm) (DALAtex)
   D-Alanine [extracellular space] ⇌ D-Alanine [periplasm]

11. Iron (II) transport via diffusion (extracellular to periplasm) (FE2tex)
   Fe2+ [extracellular space] ⇌ Fe2+ [periplasm]

12. H2O transport via diffusion (extracellular to periplasm) (H2Otex)
   H2O [extracellular space] ⇌ H2O [periplasm]
   Genes: none (spontaneous)

13. Magnesium (Mg+2) transport via diffusion (extracellular to periplasm) (MG2tex)
   Magnesium [extracellular space] ⇌ Magnesium [periplasm]

14. Ammonia transport via diffusion (extracellular to periplasm) (NH4tex)
   Ammonium [extracellular space] ⇌ Ammonium [periplasm]
   Genes: none (spontaneous)

15. Nickel transport via diffusion (extracellular to periplasm) (NI2tex)
   Nickel [extracellular space] ⇌ Nickel [periplasm]

16. Urea transport via diffusion (extracellular to periplasm) (UREAtex)
   Urea [extracellular space] ⇌ Urea [periplasm]
   Genes: WP_083856635.1

17. Zinc (Zn+2) transport via diffusion (extracellular to periplasm) (Zn2tex)
   Zinc [extracellular space] ⇌ Zinc [periplasm]